Pathway: Polyketide sugar unit biosynthesis - Pectobacterium peruviense
KEGG pathway ppeu00523
Organism: Pectobacterium peruviense (Prokaryotes > Bacteria > Enterobacteria > Pectobacterium)
Projected from a reference pathway through KEGG orthologs, so not all of it need apply to this organism.
Class: Metabolism > Metabolism of terpenoids and polyketides

dTDP-L-Rha biosynthesis, Glc-1P => dTDP-L-Rha (module M00793, complete in this genome):
(1) D-Glucose 1-phosphate => dTDP-glucose. dTTP + D-Glucose 1-phosphate <=> Diphosphate + dTDP-glucose (R02328, EC 2.7.7.24). Catalysed by glucose-1-phosphate thymidylyltransferase: rfbA (DUT67_15075).
(2) dTDP-glucose => dTDP-4-oxo-6-deoxy-D-glucose. dTDP-glucose <=> dTDP-4-oxo-6-deoxy-D-glucose + H2O (R06513, EC 4.2.1.46). Catalysed by dTDP-glucose 4,6-dehydratase: rffG (DUT67_01375).
(3) dTDP-4-oxo-6-deoxy-D-glucose <=> dTDP-4-dehydro-beta-L-rhamnose (R06514, EC 5.1.3.13). Catalysed by dTDP-4-dehydrorhamnose 3,5-epimerase: rfbC (DUT67_15065).
(4) dTDP-4-dehydro-beta-L-rhamnose => dTDP-L-rhamnose. dTDP-L-rhamnose + NADP+ <=> dTDP-4-dehydro-beta-L-rhamnose + NADPH + H+ (R02777, EC 1.1.1.133). Catalysed by dTDP-4-dehydrorhamnose reductase: rfbD (DUT67_15070).

Modules complete in this genome:
- dTDP-L-Rha biosynthesis, Glc-1P => dTDP-L-Rha (M00793)
